A KEGG organism pathway
Organism: Pectobacterium araliae (Prokaryotes > Bacteria > Enterobacteria > Pectobacterium)
Genes are placed on KEGG's reference pathway by orthology. The organism may not use every step.
Only part of this genome's gene assignments is listed here.

[Reaction sequence 1]
1. Acetyl-[acyl-carrier protein] + Malonyl-[acyl-carrier protein] => Acetoacetyl-[acp]. Acetyl-[acyl-carrier protein] + Malonyl-[acyl-carrier protein] <=> Acetoacetyl-[acp] + CO2 + Acyl-carrier protein (R04355, EC 2.3.1.179, 2.3.1.41). Catalysed by 3-oxoacyl-[acyl-carrier-protein] synthase I: fabB (PEC302110_26460); 3-oxoacyl-[acyl-carrier-protein] synthase II: fabF (PEC302110_24050).
2. Acetoacetyl-[acp] <=> (3R)-3-Hydroxybutanoyl-[acyl-carrier protein]. (3R)-3-Hydroxybutanoyl-[acyl-carrier protein] + NADP+ <=> Acetoacetyl-[acp] + NADPH + H+ (R04533, EC 1.1.1.100). Catalysed by 3-oxoacyl-[acyl-carrier protein] reductase: fabG (PEC302110_24070).
3. (3R)-3-Hydroxybutanoyl-[acyl-carrier protein] <=> But-2-enoyl-[acyl-carrier protein]. (3R)-3-Hydroxybutanoyl-[acyl-carrier protein] <=> But-2-enoyl-[acyl-carrier protein] + H2O (R04428, EC 4.2.1.59). Catalysed by 3-hydroxyacyl-[acyl-carrier protein] dehydratase / trans-2-decenoyl-[acyl-carrier protein] isomerase: fabA (PEC302110_14760); 3-hydroxyacyl-[acyl-carrier-protein] dehydratase: fabZ (PEC302110_09320).
4. But-2-enoyl-[acyl-carrier protein] <=> Butyryl-[acp]. Butyryl-[acp] + NAD+ <=> But-2-enoyl-[acyl-carrier protein] + NADH + H+ (R04429, EC 1.3.1.9). Catalysed by enoyl-[acyl-carrier protein] reductase I: fabI (PEC302110_22430). Alternatively: Butyryl-[acp] + NADP+ <=> But-2-enoyl-[acyl-carrier protein] + NADPH + H+ (R04430, EC 1.3.1.10). Catalysed by enoyl-[acyl-carrier protein] reductase I: fabI.
5. Butyryl-[acp] + Malonyl-[acyl-carrier protein] => 3-Oxohexanoyl-[acp]. Butyryl-[acp] + Malonyl-[acyl-carrier protein] <=> 3-Oxohexanoyl-[acp] + CO2 + Acyl-carrier protein (R04952, EC 2.3.1.179, 2.3.1.41). Catalysed by 3-oxoacyl-[acyl-carrier-protein] synthase I: fabB; 3-oxoacyl-[acyl-carrier-protein] synthase II: fabF.
6. 3-Oxohexanoyl-[acp] <=> (3R)-3-Hydroxyhexanoyl-[acyl-carrier protein]. (3R)-3-Hydroxyhexanoyl-[acyl-carrier protein] + NADP+ <=> 3-Oxohexanoyl-[acp] + NADPH + H+ (R04953, EC 1.1.1.100). Catalysed by 3-oxoacyl-[acyl-carrier protein] reductase: fabG.
7. (3R)-3-Hydroxyhexanoyl-[acyl-carrier protein] <=> trans-Hex-2-enoyl-[acp]. (3R)-3-Hydroxyhexanoyl-[acyl-carrier protein] <=> trans-Hex-2-enoyl-[acp] + H2O (R04954, EC 4.2.1.59). Catalysed by 3-hydroxyacyl-[acyl-carrier protein] dehydratase / trans-2-decenoyl-[acyl-carrier protein] isomerase: fabA; 3-hydroxyacyl-[acyl-carrier-protein] dehydratase: fabZ.
8. trans-Hex-2-enoyl-[acp] <=> Hexanoyl-[acp]. Hexanoyl-[acp] + NAD+ <=> trans-Hex-2-enoyl-[acp] + NADH + H+ (R04955, EC 1.3.1.9). Catalysed by enoyl-[acyl-carrier protein] reductase I: fabI. Alternatively: Hexanoyl-[acp] + NADP+ <=> trans-Hex-2-enoyl-[acp] + NADPH + H+ (R04956, EC 1.3.1.10). Catalysed by enoyl-[acyl-carrier protein] reductase I: fabI.
9. Hexanoyl-[acp] + Malonyl-[acyl-carrier protein] => 3-Oxooctanoyl-[acp]. Hexanoyl-[acp] + Malonyl-[acyl-carrier protein] <=> 3-Oxooctanoyl-[acp] + CO2 + Acyl-carrier protein (R04957, EC 2.3.1.179, 2.3.1.41). Catalysed by 3-oxoacyl-[acyl-carrier-protein] synthase I: fabB; 3-oxoacyl-[acyl-carrier-protein] synthase II: fabF.
10. 3-Oxooctanoyl-[acp] <=> (3R)-3-Hydroxyoctanoyl-[acyl-carrier protein]. (3R)-3-Hydroxyoctanoyl-[acyl-carrier protein] + NADP+ <=> 3-Oxooctanoyl-[acp] + NADPH + H+ (R04536, EC 1.1.1.100). Catalysed by 3-oxoacyl-[acyl-carrier protein] reductase: fabG.
11. (3R)-3-Hydroxyoctanoyl-[acyl-carrier protein] <=> trans-Oct-2-enoyl-[acp]. (3R)-3-Hydroxyoctanoyl-[acyl-carrier protein] <=> trans-Oct-2-enoyl-[acp] + H2O (R04537, EC 4.2.1.59). Catalysed by 3-hydroxyacyl-[acyl-carrier protein] dehydratase / trans-2-decenoyl-[acyl-carrier protein] isomerase: fabA; 3-hydroxyacyl-[acyl-carrier-protein] dehydratase: fabZ.
12. trans-Oct-2-enoyl-[acp] <=> Octanoyl-[acp]. Octanoyl-[acp] + NAD+ <=> trans-Oct-2-enoyl-[acp] + NADH + H+ (R04958, EC 1.3.1.9). Catalysed by enoyl-[acyl-carrier protein] reductase I: fabI. Alternatively: Octanoyl-[acp] + NADP+ <=> trans-Oct-2-enoyl-[acp] + NADPH + H+ (R04959, EC 1.3.1.10). Catalysed by enoyl-[acyl-carrier protein] reductase I: fabI.
13. Octanoyl-[acp] + Malonyl-[acyl-carrier protein] => 3-Oxodecanoyl-[acp]. Octanoyl-[acp] + Malonyl-[acyl-carrier protein] <=> 3-Oxodecanoyl-[acp] + CO2 + Acyl-carrier protein (R04960, EC 2.3.1.179, 2.3.1.41). Catalysed by 3-oxoacyl-[acyl-carrier-protein] synthase I: fabB; 3-oxoacyl-[acyl-carrier-protein] synthase II: fabF.
14. 3-Oxodecanoyl-[acp] <=> (3R)-3-Hydroxydecanoyl-[acyl-carrier protein]. (3R)-3-Hydroxydecanoyl-[acyl-carrier protein] + NADP+ <=> 3-Oxodecanoyl-[acp] + NADPH (R04534, EC 1.1.1.100). Catalysed by 3-oxoacyl-[acyl-carrier protein] reductase: fabG.
15. (3R)-3-Hydroxydecanoyl-[acyl-carrier protein] <=> trans-Dec-2-enoyl-[acp]. (3R)-3-Hydroxydecanoyl-[acyl-carrier protein] <=> trans-Dec-2-enoyl-[acp] + H2O (R04535, EC 4.2.1.59). Catalysed by 3-hydroxyacyl-[acyl-carrier protein] dehydratase / trans-2-decenoyl-[acyl-carrier protein] isomerase: fabA; 3-hydroxyacyl-[acyl-carrier-protein] dehydratase: fabZ.
16. trans-Dec-2-enoyl-[acp] <=> Decanoyl-[acp]. Decanoyl-[acp] + NAD+ <=> trans-Dec-2-enoyl-[acp] + NADH + H+ (R04961, EC 1.3.1.9). Catalysed by enoyl-[acyl-carrier protein] reductase I: fabI. Alternatively: Decanoyl-[acp] + NADP+ <=> trans-Dec-2-enoyl-[acp] + NADPH + H+ (R04962, EC 1.3.1.10). Catalysed by enoyl-[acyl-carrier protein] reductase I: fabI.
17. Decanoyl-[acp] + Malonyl-[acyl-carrier protein] => 3-Oxododecanoyl-[acp]. Decanoyl-[acp] + Malonyl-[acyl-carrier protein] <=> 3-Oxododecanoyl-[acp] + CO2 + Acyl-carrier protein (R04963, EC 2.3.1.179, 2.3.1.41). Catalysed by 3-oxoacyl-[acyl-carrier-protein] synthase I: fabB; 3-oxoacyl-[acyl-carrier-protein] synthase II: fabF.
18. 3-Oxododecanoyl-[acp] <=> (3R)-3-Hydroxydodecanoyl-[acyl-carrier protein]. (3R)-3-Hydroxydodecanoyl-[acyl-carrier protein] + NADP+ <=> 3-Oxododecanoyl-[acp] + NADPH + H+ (R04964, EC 1.1.1.100). Catalysed by 3-oxoacyl-[acyl-carrier protein] reductase: fabG.
19. (3R)-3-Hydroxydodecanoyl-[acyl-carrier protein] <=> trans-Dodec-2-enoyl-[acp]. (3R)-3-Hydroxydodecanoyl-[acyl-carrier protein] <=> trans-Dodec-2-enoyl-[acp] + H2O (R04965, EC 4.2.1.59). Catalysed by 3-hydroxyacyl-[acyl-carrier protein] dehydratase / trans-2-decenoyl-[acyl-carrier protein] isomerase: fabA; 3-hydroxyacyl-[acyl-carrier-protein] dehydratase: fabZ.
20. trans-Dodec-2-enoyl-[acp] <=> Dodecanoyl-[acyl-carrier protein]. Dodecanoyl-[acyl-carrier protein] + NAD+ <=> trans-Dodec-2-enoyl-[acp] + NADH + H+ (R04724, EC 1.3.1.9). Catalysed by enoyl-[acyl-carrier protein] reductase I: fabI. Alternatively: Dodecanoyl-[acyl-carrier protein] + NADP+ <=> trans-Dodec-2-enoyl-[acp] + NADPH + H+ (R04725, EC 1.3.1.10). Catalysed by enoyl-[acyl-carrier protein] reductase I: fabI.
21. Dodecanoyl-[acyl-carrier protein] + Malonyl-[acyl-carrier protein] => 3-Oxotetradecanoyl-[acp]. Dodecanoyl-[acyl-carrier protein] + Malonyl-[acyl-carrier protein] <=> 3-Oxotetradecanoyl-[acp] + CO2 + Acyl-carrier protein (R04726, EC 2.3.1.179, 2.3.1.41). Catalysed by 3-oxoacyl-[acyl-carrier-protein] synthase I: fabB; 3-oxoacyl-[acyl-carrier-protein] synthase II: fabF.
22. 3-Oxotetradecanoyl-[acp] <=> (3R)-3-Hydroxytetradecanoyl-[acyl-carrier protein]. (3R)-3-Hydroxytetradecanoyl-[acyl-carrier protein] + NADP+ <=> 3-Oxotetradecanoyl-[acp] + NADPH + H+ (R04566, EC 1.1.1.100). Catalysed by 3-oxoacyl-[acyl-carrier protein] reductase: fabG.
23. (3R)-3-Hydroxytetradecanoyl-[acyl-carrier protein] <=> trans-Tetradec-2-enoyl-[acp]. (3R)-3-Hydroxytetradecanoyl-[acyl-carrier protein] <=> trans-Tetradec-2-enoyl-[acp] + H2O (R04568, EC 4.2.1.59). Catalysed by 3-hydroxyacyl-[acyl-carrier protein] dehydratase / trans-2-decenoyl-[acyl-carrier protein] isomerase: fabA; 3-hydroxyacyl-[acyl-carrier-protein] dehydratase: fabZ.
24. trans-Tetradec-2-enoyl-[acp] <=> Tetradecanoyl-[acp]. Tetradecanoyl-[acp] + NAD+ <=> trans-Tetradec-2-enoyl-[acp] + NADH + H+ (R04966, EC 1.3.1.9). Catalysed by enoyl-[acyl-carrier protein] reductase I: fabI. Alternatively: Tetradecanoyl-[acp] + NADP+ <=> trans-Tetradec-2-enoyl-[acp] + NADPH + H+ (R04967, EC 1.3.1.10). Catalysed by enoyl-[acyl-carrier protein] reductase I: fabI.
25. Tetradecanoyl-[acp] + Malonyl-[acyl-carrier protein] => 3-Oxohexadecanoyl-[acp]. Tetradecanoyl-[acp] + Malonyl-[acyl-carrier protein] <=> 3-Oxohexadecanoyl-[acp] + CO2 + Acyl-carrier protein (R04968, EC 2.3.1.179, 2.3.1.41). Catalysed by 3-oxoacyl-[acyl-carrier-protein] synthase I: fabB; 3-oxoacyl-[acyl-carrier-protein] synthase II: fabF.
26. 3-Oxohexadecanoyl-[acp] <=> (3R)-3-Hydroxypalmitoyl-[acyl-carrier protein]. (3R)-3-Hydroxypalmitoyl-[acyl-carrier protein] + NADP+ <=> 3-Oxohexadecanoyl-[acp] + NADPH + H+ (R04543, EC 1.1.1.100). Catalysed by 3-oxoacyl-[acyl-carrier protein] reductase: fabG.
27. (3R)-3-Hydroxypalmitoyl-[acyl-carrier protein] <=> trans-Hexadec-2-enoyl-[acp]. (3R)-3-Hydroxypalmitoyl-[acyl-carrier protein] <=> trans-Hexadec-2-enoyl-[acp] + H2O (R04544, EC 4.2.1.59). Catalysed by 3-hydroxyacyl-[acyl-carrier protein] dehydratase / trans-2-decenoyl-[acyl-carrier protein] isomerase: fabA; 3-hydroxyacyl-[acyl-carrier-protein] dehydratase: fabZ.
28. trans-Hexadec-2-enoyl-[acp] <=> Hexadecanoyl-[acp]. Hexadecanoyl-[acp] + NAD+ <=> trans-Hexadec-2-enoyl-[acp] + NADH + H+ (R04969, EC 1.3.1.9). Catalysed by enoyl-[acyl-carrier protein] reductase I: fabI. Alternatively: Hexadecanoyl-[acp] + NADP+ <=> trans-Hexadec-2-enoyl-[acp] + NADPH + H+ (R04970, EC 1.3.1.10). Catalysed by enoyl-[acyl-carrier protein] reductase I: fabI.

[Reaction sequence 2 (genes listed for only part of it)]
1. Acetyl-CoA <=> Malonyl-CoA. ATP + Acetyl-CoA + HCO3- <=> ADP + Orthophosphate + Malonyl-CoA (R00742, EC 6.4.1.2). Catalysed by acetyl-CoA carboxylase, biotin carboxylase subunit: accC (PEC302110_37240); acetyl-CoA carboxylase carboxyl transferase subunit alpha: accA (PEC302110_09370); acetyl-CoA carboxylase carboxyl transferase subunit beta: accD (PEC302110_26390); acetyl-CoA carboxylase biotin carboxyl carrier protein: accB (PEC302110_37230).
2. Malonyl-CoA => Malonyl-[acyl-carrier protein]. Malonyl-CoA + Acyl-carrier protein <=> CoA + Malonyl-[acyl-carrier protein] (R01626, EC 2.3.1.39). Catalysed by [acyl-carrier-protein] S-malonyltransferase: fabD (PEC302110_24080).
3. From the substrate of step 1: Acetyl-CoA => Acetyl-[acyl-carrier protein]. Reaction R01624.
4. Acetyl-[acyl-carrier protein] + Malonyl-[acyl-carrier protein] => Acetoacetyl-[acp]. Reaction R04355 (fabB, fabF), as in step 1 of reaction sequence 1.

[Further reactions]
  Acyl-[acyl-carrier protein] + Malonyl-[acyl-carrier protein] => 3-Oxoacyl-[acyl-carrier protein]. Acyl-[acyl-carrier protein] + Malonyl-[acyl-carrier protein] <=> 3-Oxoacyl-[acyl-carrier protein] + CO2 + Acyl-carrier protein (R02768, EC 2.3.1.179, 2.3.1.41). Catalysed by 3-oxoacyl-[acyl-carrier-protein] synthase I: fabB; 3-oxoacyl-[acyl-carrier-protein] synthase II: fabF.
  3-Oxoacyl-[acyl-carrier protein] <=> (3R)-3-Hydroxyacyl-[acyl-carrier protein]. (3R)-3-Hydroxyacyl-[acyl-carrier protein] + NADP+ <=> 3-Oxoacyl-[acyl-carrier protein] + NADPH + H+ (R02767, EC 1.1.1.100). Catalysed by 3-oxoacyl-[acyl-carrier protein] reductase: fabG.
  (3R)-3-Hydroxyacyl-[acyl-carrier protein] <=> trans-2,3-Dehydroacyl-[acyl-carrier protein]. (3R)-3-Hydroxyacyl-[acyl-carrier protein] <=> trans-2,3-Dehydroacyl-[acyl-carrier protein] + H2O (R10208, EC 4.2.1.59). Catalysed by 3-hydroxyacyl-[acyl-carrier protein] dehydratase / trans-2-decenoyl-[acyl-carrier protein] isomerase: fabA; 3-hydroxyacyl-[acyl-carrier-protein] dehydratase: fabZ.
  trans-2,3-Dehydroacyl-[acyl-carrier protein] <=> Acyl-[acyl-carrier protein]. Acyl-[acyl-carrier protein] + NAD+ <=> trans-2,3-Dehydroacyl-[acyl-carrier protein] + NADH + H+ (R01403, EC 1.3.1.9). Catalysed by enoyl-[acyl-carrier protein] reductase I: fabI.
  trans-2,3-Dehydroacyl-[acyl-carrier protein] <=> Acyl-[acyl-carrier protein]. Acyl-[acyl-carrier protein] + NADP+ <=> trans-2,3-Dehydroacyl-[acyl-carrier protein] + NADPH + H+ (R01404, EC 1.3.1.10). Catalysed by enoyl-[acyl-carrier protein] reductase I: fabI.
  Hexadecanoyl-[acp] + Malonyl-[acyl-carrier protein] => 3-Oxostearoyl-[acp]. Hexadecanoyl-[acp] + Malonyl-[acyl-carrier protein] <=> 3-Oxostearoyl-[acp] + Acyl-carrier protein + CO2 (R07762, EC 2.3.1.179, 2.3.1.41). Catalysed by 3-oxoacyl-[acyl-carrier-protein] synthase I: fabB; 3-oxoacyl-[acyl-carrier-protein] synthase II: fabF.
  3-Oxostearoyl-[acp] <=> (3R)-3-Hydroxyoctadecanoyl-[acyl-carrier protein]. 3-Oxostearoyl-[acp] + NADPH + H+ <=> (3R)-3-Hydroxyoctadecanoyl-[acyl-carrier protein] + NADP+ (R07763, EC 1.1.1.100). Catalysed by 3-oxoacyl-[acyl-carrier protein] reductase: fabG.
  (3R)-3-Hydroxyoctadecanoyl-[acyl-carrier protein] <=> (2E)-Octadecenoyl-[acp]. (3R)-3-Hydroxyoctadecanoyl-[acyl-carrier protein] <=> (2E)-Octadecenoyl-[acp] + H2O (R07764, EC 2.3.1.-, 4.2.1.-). Catalysed by 3-hydroxyacyl-[acyl-carrier-protein] dehydratase: fabZ.
  (2E)-Octadecenoyl-[acp] <=> Octadecanoyl-[acyl-carrier protein]. (2E)-Octadecenoyl-[acp] + NADH + H+ <=> Octadecanoyl-[acyl-carrier protein] + NAD+ (R07765, EC 1.3.1.9). Catalysed by enoyl-[acyl-carrier protein] reductase I: fabI.
  trans-Dec-2-enoyl-[acp] <=> cis-Dec-3-enoyl-[acp] (R07639, EC 5.3.3.14). Catalysed by 3-hydroxyacyl-[acyl-carrier protein] dehydratase / trans-2-decenoyl-[acyl-carrier protein] isomerase: fabA.

The pathway described above: Fatty acid biosynthesis - Pectobacterium araliae
KEGG pathway parl00061
Class: Metabolism > Lipid metabolism

[Modules complete in this genome]
  Fatty acid biosynthesis, elongation (M00083)
